A KEGG organism pathway
Organism: Amycolatopsis japonica (Prokaryotes > Bacteria > Actinomycetota > Amycolatopsis)
Genes are placed on KEGG's reference pathway by orthology. The organism may not use every step.

Genes:
- AJAP_27755: dipeptidase [K08641; EC 3.4.13.22]
- vanX (AJAP_32165): D-alanyl-D-alanine dipeptidase [K08641; EC 3.4.13.22]
- ddl (AJAP_42275): D-alanine-D-alanine ligase [K01921; EC 6.3.2.4]
- alr (AJAP_35990): Alanine racemase [K01775; EC 5.1.1.1]
- vanH (AJAP_32175): D-specific alpha-keto acid dehydrogenase [K18347; EC 1.1.1.-]
- AJAP_32170: Putative D-alanine-D-lactate ligase [K15739; EC 6.1.2.1]
- murF (AJAP_27375): UDP-N-acetylmuramoyl-tripeptide-D-alanyl-D-alanine ligase [K01929; EC 6.3.2.10]
- mraY (AJAP_27370): Phospho-N-acetylmuramoyl-pentapeptide-transferase [K01000; EC 2.7.8.13]
- murG (AJAP_27355): UDP-N-acetylglucosamine-N-acetylmuramyl-(pentapeptide) pyrophosphoryl-undecaprenol N-acetylglucosamine transferase [K02563; EC 2.4.1.227]
- AJAP_25730: Conserved putative membrane protein [K07260; EC 3.4.17.14]

This pathway is Vancomycin resistance - Amycolatopsis japonica.
KEGG pathway aja01502
Class: Human Diseases > Drug resistance: antimicrobial
